A KEGG organism pathway
Organism: Shewanella spartinae (Prokaryotes > Bacteria > other Gammaproteobacteria > Shewanella)
The steps and any description are KEGG's general ones. This genome's genes are matched to them by orthology.

Reactions
L-Glutamate => L-Glutamyl 5-phosphate. ATP + L-Glutamate <=> ADP + L-Glutamyl 5-phosphate (R00239, EC 2.7.2.11). Catalysed by glutamate 5-kinase: proB (K0I31_14835), proB (K0I31_15750).
L-Glutamyl 5-phosphate => L-Glutamate 5-semialdehyde. L-Glutamate 5-semialdehyde + Orthophosphate + NADP+ <=> L-Glutamyl 5-phosphate + NADPH + H+ (R03313, EC 1.2.1.41). Catalysed by glutamate-5-semialdehyde dehydrogenase: K0I31_14830, K0I31_15755.

Name of this pathway: Carbapenem biosynthesis - Shewanella spartinae
KEGG pathway sspa00332
Class: Metabolism > Biosynthesis of other secondary metabolites

Carbapenems are broad-spectrum beta-lactam antibiotics, which are often considered as the antibiotics of last resort. A naturally occurring carbapenem, thienamycin, was first discovered in Streptomyces cattleya. This diagram shows how a simple carbapenem, carbapenem-3-carboxylate, is synthesized from malonyl-CoA and pyrroline-5-carboxylate. For structurally complex carbapenems, such as thienamycin, olivanic acid, epi-thienamycin and carbapenems of the OA-6129 group, uncertainty remains about the mechanism and timing for the inversion of the C-5 carbapenam bridgehead, the desaturation of the C-2/C-3 bond and the attachment of the C-2 and C-6 side chains.
